Organism: Oryza sativa japonica Nipponbare
Source: RiceCyc 3.0 (computationally predicted pathway/genome database)

Reactions in order:
1. sucrose + UDP => fructose + UDP-D-glucose (EC 2.4.1.13)
   enzyme: UDP-glycosyltransferase, encoded by LOC_Os07g42490.1 (LOC_OS07G42490.1), LOC_Os06g09450.1 (LOC_OS06G09450.1), LOC_Os04g17650.1 (LOC_OS04G17650.1), LOC_Os04g24430.1 (LOC_OS04G24430.1), LOC_Os03g22120.1 (LOC_OS03G22120.1), LOC_Os03g28330.1 (LOC_OS03G28330.1), LOC_Os02g58480.1 (LOC_OS02G58480.1)
2. UDP-D-glucose + diphosphate => α-D-glucose 1-phosphate + UTP (EC 2.7.7.9)
   enzyme: UTP-glucose-1-phosphate uridylyltransferase, encoded by LOC_Os09g38030.1 (LOC_OS09G38030.1), LOC_Os08g13930.1 (LOC_OS08G13930.1), LOC_Os03g16150.1 (LOC_OS03G16150.1), LOC_Os03g11050.1 (LOC_OS03G11050.1), LOC_Os01g62840.1 (LOC_OS01G62840.1)
   enzyme: UTP--glucose-1-phosphate uridylyltransferase family protein, encoded by LOC_Os01g15910.1 (LOC_OS01G15910.1)
3. α-D-glucose 1-phosphate => α-D-glucose 6-phosphate (EC 5.4.2.2)
   enzyme: phosphoglucomutase, encoded by LOC_Os10g11140.1 (LOC_OS10G11140.1), LOC_Os07g26610.1 (LOC_OS07G26610.1), LOC_Os03g50480.1 (LOC_OS03G50480.1)
   enzyme: phosphoglucomutase/phosphomannomutase family protein, putative, expressed, encoded by LOC_Os06g28194.1 (LOC_OS06G28194.1)
4. α-D-glucose 6-phosphate => fructose-6-phosphate (EC 5.3.1.9)
   enzyme: glucose-6-phosphate isomerase, encoded by LOC_Os09g29070.1 (LOC_OS09G29070.1), LOC_Os08g37380.1 (LOC_OS08G37380.1), LOC_Os06g14510.1 (LOC_OS06G14510.1), LOC_Os03g56460.1 (LOC_OS03G56460.1)
   enzyme: unnamed (annotated "GLUCONEO-PWY"), encoded by LOC_Os02g17500.1 (LOC_OS02G17500.1)
5. fructose + ATP => fructose-6-phosphate + ADP (EC 2.7.1.4)
   enzyme: kinase, encoded by LOC_Os08g02120.1 (LOC_OS08G02120.1)
   enzyme: fructokinase, encoded by LOC_Os01g66940.1 (LOC_OS01G66940.1)
   follows step 1
6. ATP + fructose-6-phosphate => ADP + fructose-1,6-bisphosphate (EC 2.7.1.11)
   enzyme: 6-phosphofructokinase, encoded by LOC_Os09g12650.1 (LOC_OS09G12650.1), LOC_Os09g24910.1 (LOC_OS09G24910.1), LOC_Os09g30240.1 (LOC_OS09G30240.1), LOC_Os08g25720.1 (LOC_OS08G25720.1), LOC_Os08g34050.1 (LOC_OS08G34050.1), LOC_Os06g05860.1 (LOC_OS06G05860.1), LOC_Os06g13810.1 (LOC_OS06G13810.1), LOC_Os06g22060.1 (LOC_OS06G22060.1), LOC_Os05g44922.1 (LOC_OS05G44922.1), LOC_Os01g53680.1 (LOC_OS01G53680.1), LOC_Os04g39420.1 (LOC_OS04G39420.1), LOC_Os04g43750.1 (LOC_OS04G43750.1), LOC_Os02g41590.1 (LOC_OS02G41590.1), LOC_Os02g48360.1 (LOC_OS02G48360.1), LOC_Os10g26570.1 (LOC_OS10G26570.1)
   enzyme: kinesin heavy chain-like protein, putative, expressed, encoded by LOC_Os08g02380.1 (LOC_OS08G02380.1)
   enzyme: transcription factor IIIA, putative, expressed, encoded by LOC_Os05g03020.1 (LOC_OS05G03020.1)
   enzyme: 6-phosphofructokinase 2, putative, expressed, encoded by LOC_Os05g10650.1 (LOC_OS05G10650.1), LOC_Os01g09570.1 (LOC_OS01G09570.1)
   enzyme: sugar transport protein 5, putative, encoded by LOC_Os04g38010.1 (LOC_OS04G38010.1)
   enzyme: circumsporozoite protein precursor, putative, expressed, encoded by LOC_Os04g40190.1 (LOC_OS04G40190.1)
   enzyme: homeobox protein OCL1, putative, expressed, encoded by LOC_Os04g48070.1 (LOC_OS04G48070.1)
   enzyme: O-methyltransferase ZRP4, putative, encoded by LOC_Os01g54969.1 (LOC_OS01G54969.1)
   enzyme: asparaginase, encoded by LOC_Os04g58600.1 (LOC_OS04G58600.1)
   enzyme: expressed protein, encoded by LOC_Os03g29730.1 (LOC_OS03G29730.1), LOC_Os02g51820.1 (LOC_OS02G51820.1), LOC_Os11g30200.1 (LOC_OS11G30200.1)
   enzyme: cell division protein ftsZ, putative, expressed, encoded by LOC_Os03g44420.1 (LOC_OS03G44420.1)
   enzyme: imidazoleglycerol phosphate synthase, encoded by LOC_Os02g03740.1 (LOC_OS02G03740.1)
   enzyme: aspartic proteinase nepenthesin-2 precursor, putative, expressed, encoded by LOC_Os02g48860.1 (LOC_OS02G48860.1)
   enzyme: 1-acylglycerol-3-phosphate O-acyltransferase, encoded by LOC_Os12g37600.1 (LOC_OS12G37600.1)
   enzyme: 9-cis-epoxycarotenoid dioxygenase, encoded by LOC_Os12g42280.1 (LOC_OS12G42280.1)
   enzyme: dirigent-like protein pDIR3, putative, expressed, encoded by LOC_Os11g10870.1 (LOC_OS11G10870.1)
   enzyme: vegetative cell wall protein gp1 precursor, putative, expressed, encoded by LOC_Os11g33030.1 (LOC_OS11G33030.1)
   enzyme: disease resistance response protein 206, putative, expressed, encoded by LOC_Os11g42500.1 (LOC_OS11G42500.1)
   follows step 4
7. fructose-1,6-bisphosphate => dihydroxy-acetone-phosphate + D-glyceraldehyde-3-phosphate (EC 4.1.2.13)
   enzyme: expressed protein, encoded by LOC_Os09g02540.1 (LOC_OS09G02540.1), LOC_Os07g15130.1 (LOC_OS07G15130.1)
   enzyme: fructose-bisphosphate aldolase, encoded by LOC_Os08g02700.1 (LOC_OS08G02700.1), LOC_Os06g14740.1 (LOC_OS06G14740.1), LOC_Os06g40640.1 (LOC_OS06G40640.1), LOC_Os05g33380.1 (LOC_OS05G33380.1), LOC_Os01g67860.1 (LOC_OS01G67860.1), LOC_Os01g02880.1 (LOC_OS01G02880.1), LOC_Os02g02390.1 (LOC_OS02G02390.1), LOC_Os11g07020.1 (LOC_OS11G07020.1), LOC_Os10g08022.1 (LOC_OS10G08022.1)
8. dihydroxy-acetone-phosphate => D-glyceraldehyde-3-phosphate (EC 5.3.1.1)
   enzyme: retrotransposon protein, putative, unclassified, encoded by LOC_Os10g35890.1 (LOC_OS10G35890.1)
   enzyme: triose-phosphate isomerase, encoded by LOC_Os09g36450.1 (LOC_OS09G36450.1), LOC_Os01g05490.1 (LOC_OS01G05490.1)
   enzyme: pyridoxin biosynthesis protein ER1, putative, encoded by LOC_Os01g39280.1 (LOC_OS01G39280.1), LOC_Os10g08960.1 (LOC_OS10G08960.1), LOC_Os10g11520.1 (LOC_OS10G11520.1)
   enzyme: unnamed (annotated "THISYN-PWY"), encoded by LOC_Os05g18780.1 (LOC_OS05G18780.1)
   enzyme: triosephosphate isomerase, cytosolic, putative, expressed, encoded by LOC_Os01g62420.1 (LOC_OS01G62420.1)
   enzyme: retrotransposon protein, putative, unclassified, expressed, encoded by LOC_Os01g14200.1 (LOC_OS01G14200.1)
9. D-glyceraldehyde-3-phosphate + phosphate + NAD+ => 1,3-diphosphateglycerate + NADH (EC 1.2.1.12)
   enzyme: glyceraldehyde-3-phosphate dehydrogenase (phosphorylating), encoded by LOC_Os08g03290.1 (LOC_OS08G03290.1), LOC_Os04g40950.1 (LOC_OS04G40950.1), LOC_Os02g38920.1 (LOC_OS02G38920.1), LOC_Os11g47840.1 (LOC_OS11G47840.1)
   enzyme: glyceraldehyde-3-phosphate dehydrogenase, encoded by LOC_Os06g45590.1 (LOC_OS06G45590.1), LOC_Os04g38600.1 (LOC_OS04G38600.1), LOC_Os03g03720.1 (LOC_OS03G03720.1), LOC_Os02g07490.1 (LOC_OS02G07490.1)
   enzyme: ATPase, coupled to transmembrane movement of ions, phosphorylative mechanism, encoded by LOC_Os02g44010.1 (LOC_OS02G44010.1)
   enzyme: regulation of transcription, encoded by LOC_Os10g01530.1 (LOC_OS10G01530.1)
   enzyme: calcium ion binding protein, putative, expressed, encoded by LOC_Os10g13550.1 (LOC_OS10G13550.1)
   follows step 7
10. 1,3-diphosphateglycerate + ADP => 3-phosphoglycerate + ATP (EC 2.7.2.3)
   enzyme: phosphoglycerate kinase, encoded by LOC_Os06g45710.1 (LOC_OS06G45710.1), LOC_Os05g41640.1 (LOC_OS05G41640.1), LOC_Os01g58610.1 (LOC_OS01G58610.1), LOC_Os02g07260.1 (LOC_OS02G07260.1)
   enzyme: hexokinase, encoded by LOC_Os05g09500.1 (LOC_OS05G09500.1)
   enzyme: transferase, encoded by LOC_Os04g39680.1 (LOC_OS04G39680.1)
   enzyme: expressed protein, encoded by LOC_Os04g43090.1 (LOC_OS04G43090.1)
   enzyme: AMP-binding protein, putative, expressed, encoded by LOC_Os03g19240.1 (LOC_OS03G19240.1)
   enzyme: terpene synthase 8, putative, encoded by LOC_Os03g24650.1 (LOC_OS03G24650.1)
   enzyme: heme oxygenase (decyclizing), encoded by LOC_Os03g27770.1 (LOC_OS03G27770.1)
   enzyme: tyrosine transaminase, encoded by LOC_Os03g51740.1 (LOC_OS03G51740.1)
   enzyme: vegetative storage protein, putative, expressed, encoded by LOC_Os11g01836.1 (LOC_OS11G01836.1)
   enzyme: phosphoglycerate kinase, chloroplast precursor, putative, expressed, encoded by LOC_Os10g30550.1 (LOC_OS10G30550.1)
11. 3-phosphoglycerate => 2-phosphoglycerate (EC 5.4.2.1)
   enzyme: 2,3-bisphosphoglycerate-independent phosphoglycerate mutase, encoded by LOC_Os05g40420.1 (LOC_OS05G40420.1), LOC_Os03g21260.1 (LOC_OS03G21260.1), LOC_Os01g60190.1 (LOC_OS01G60190.1)
12. 2-phosphoglycerate => phosphoenolpyruvate + H2O (EC 4.2.1.11)
   enzyme: phosphopyruvate hydratase, encoded by LOC_Os09g20820.1 (LOC_OS09G20820.1), LOC_Os03g15950.1 (LOC_OS03G15950.1), LOC_Os05g48340.1 (LOC_OS05G48340.1)
   enzyme: enolase 1, putative, expressed, encoded by LOC_Os06g04510.1 (LOC_OS06G04510.1)
   enzyme: non-imprinted in Prader-Willi/Angelman syndrome region protein 1, putative, expressed, encoded by LOC_Os05g35570.1 (LOC_OS05G35570.1)
   enzyme: phenylalanine ammonia-lyase, encoded by LOC_Os04g43800.1 (LOC_OS04G43800.1)
   enzyme: enolase 2, putative, expressed, encoded by LOC_Os03g14450.1 (LOC_OS03G14450.1)
   enzyme: expressed protein, encoded by LOC_Os01g58620.1 (LOC_OS01G58620.1), LOC_Os12g38100.1 (LOC_OS12G38100.1)
   enzyme: non-imprinted in Prader-Willi/Angelman syndrome region protein 1homolog, putative, expressed, encoded by LOC_Os01g65310.1 (LOC_OS01G65310.1)
   enzyme: enolase, putative, expressed, encoded by LOC_Os10g08550.1 (LOC_OS10G08550.1)
13. ADP + phosphoenolpyruvate => ATP + pyruvate (EC 2.7.1.40)
   enzyme: pyruvate kinase, encoded by LOC_Os10g42100.1 (LOC_OS10G42100.1), LOC_Os07g08340.1 (LOC_OS07G08340.1), LOC_Os01g47080.1 (LOC_OS01G47080.1), LOC_Os04g58110.1 (LOC_OS04G58110.1), LOC_Os03g20880.1 (LOC_OS03G20880.1), LOC_Os12g05110.1 (LOC_OS12G05110.1), LOC_Os01g16960.1 (LOC_OS01G16960.1), LOC_Os11g05110.1 (LOC_OS11G05110.1)
   enzyme: pyruvate kinase isozyme A, chloroplast precursor, putative, expressed, encoded by LOC_Os03g46910.1 (LOC_OS03G46910.1)
   enzyme: pyruvate kinase, cytosolic isozyme, putative, expressed, encoded by LOC_Os11g10980.1 (LOC_OS11G10980.1)
   enzyme: transposon protein, putative, unclassified, encoded by LOC_Os10g14040.1 (LOC_OS10G14040.1)
14. pyruvate => acetaldehyde + CO2 (EC 4.1.1.1)
   enzyme: tartronate-semialdehyde synthase, encoded by LOC_Os07g49250.1 (LOC_OS07G49250.1), LOC_Os05g39310.1 (LOC_OS05G39310.1), LOC_Os05g39320.1 (LOC_OS05G39320.1), LOC_Os03g18220.1 (LOC_OS03G18220.1)
15. acetaldehyde + NADH => ethanol + NAD+ (EC 1.1.1.1)
   enzyme: protochlorophyllide reductase, encoded by LOC_Os10g40030.1 (LOC_OS10G40030.1), LOC_Os08g39960.1 (LOC_OS08G39960.1), LOC_Os04g52400.1 (LOC_OS04G52400.1)
   enzyme: alcohol dehydrogenase, encoded by LOC_Os09g04730.1 (LOC_OS09G04730.1), LOC_Os07g07440.1 (LOC_OS07G07440.1), LOC_Os07g07450.1 (LOC_OS07G07450.1), LOC_Os07g37420.1 (LOC_OS07G37420.1), LOC_Os06g08600.1 (LOC_OS06G08600.1), LOC_Os03g16210.1 (LOC_OS03G16210.1), LOC_Os03g16220.1 (LOC_OS03G16220.1), LOC_Os03g16230.1 (LOC_OS03G16230.1), LOC_Os03g53690.1 (LOC_OS03G53690.1), LOC_Os03g59610.1 (LOC_OS03G59610.1), LOC_Os02g35170.1 (LOC_OS02G35170.1), LOC_Os11g16410.1 (LOC_OS11G16410.1), LOC_Os10g31780.1 (LOC_OS10G31780.1)
   enzyme: oxidoreductase, encoded by LOC_Os09g17750.1 (LOC_OS09G17750.1), LOC_Os02g38440.1 (LOC_OS02G38440.1), LOC_Os12g27830.1 (LOC_OS12G27830.1)
   enzyme: alcohol dehydrogenase, zinc-dependent, encoded by LOC_Os09g28570.1 (LOC_OS09G28570.1)
   enzyme: 2-oxoglutarate decarboxylase, encoded by LOC_Os07g40250.1 (LOC_OS07G40250.1), LOC_Os07g46830.1 (LOC_OS07G46830.1), LOC_Os07g46840.1 (LOC_OS07G46840.1), LOC_Os07g46846.1 (LOC_OS07G46846.1), LOC_Os07g46852.1 (LOC_OS07G46852.1), LOC_Os07g46860.1 (LOC_OS07G46860.1), LOC_Os07g46870.1 (LOC_OS07G46870.1), LOC_Os07g46910.1 (LOC_OS07G46910.1), LOC_Os07g46920.1 (LOC_OS07G46920.1), LOC_Os07g46930.1 (LOC_OS07G46930.1), LOC_Os07g46940.1 (LOC_OS07G46940.1), LOC_Os07g46970.1 (LOC_OS07G46970.1), LOC_Os07g46980.1 (LOC_OS07G46980.1), LOC_Os12g16010.1 (LOC_OS12G16010.1), LOC_Os11g32030.1 (LOC_OS11G32030.1)
   enzyme: unnamed (annotated "ENTBACSYN-PWY"), encoded by LOC_Os07g46950.1 (LOC_OS07G46950.1), LOC_Os07g49120.1 (LOC_OS07G49120.1), LOC_Os04g10000.1 (LOC_OS04G10000.1), LOC_Os04g10010.1 (LOC_OS04G10010.1), LOC_Os04g33240.1 (LOC_OS04G33240.1), LOC_Os03g18740.1 (LOC_OS03G18740.1), LOC_Os11g25160.1 (LOC_OS11G25160.1), LOC_Os11g25700.1 (LOC_OS11G25700.1), LOC_Os01g70540.1 (LOC_OS01G70540.1), LOC_Os11g43200.1 (LOC_OS11G43200.1), LOC_Os11g43360.1 (LOC_OS11G43360.1)
   enzyme: 3-oxoacyl-[acyl-carrier protein] reductase, encoded by LOC_Os04g30760.1 (LOC_OS04G30760.1), LOC_Os02g30060.1 (LOC_OS02G30060.1)
   enzyme: steroleosin, putative, expressed, encoded by LOC_Os04g32080.1 (LOC_OS04G32080.1)
   enzyme: dTDP-glucose 4,6-dehydratase, encoded by LOC_Os04g38420.1 (LOC_OS04G38420.1)
   enzyme: 1-aminocyclopropane-1-carboxylate synthase, encoded by LOC_Os03g61740.1 (LOC_OS03G61740.1)
   enzyme: formaldehyde dehydrogenase (glutathione), encoded by LOC_Os02g57040.1 (LOC_OS02G57040.1)
   enzyme: unnamed (annotated "FASYN-INITIAL-PWY"), encoded by LOC_Os12g13930.1 (LOC_OS12G13930.1)
   enzyme: alcohol dehydrogenase 1, putative, expressed, encoded by LOC_Os11g10480.1 (LOC_OS11G10480.1)
   enzyme: alcohol dehydrogenase 2, putative, expressed, encoded by LOC_Os11g10510.1 (LOC_OS11G10510.1)
16. NADH + pyruvate => NAD+ + L-lactate (EC 1.1.1.27)
   enzyme: malate dehydrogenase, encoded by LOC_Os10g33800.1 (LOC_OS10G33800.1), LOC_Os01g46070.1 (LOC_OS01G46070.1), LOC_Os05g49880.1 (LOC_OS05G49880.1), LOC_Os04g46560.1 (LOC_OS04G46560.1), LOC_Os03g56280.1 (LOC_OS03G56280.1), LOC_Os12g43630.1 (LOC_OS12G43630.1)
   enzyme: lactate dehydrogenase, encoded by LOC_Os06g01590.1 (LOC_OS06G01590.1), LOC_Os02g01510.1 (LOC_OS02G01510.1)
   enzyme: formaldehyde dehydrogenase (glutathione), encoded by LOC_Os02g57040.1 (LOC_OS02G57040.1)
   enzyme: sucrose-phosphate synthase, encoded by LOC_Os01g69030.1 (LOC_OS01G69030.1)
   enzyme: rac-like GTP-binding protein 2, putative, expressed, encoded by LOC_Os01g12900.1 (LOC_OS01G12900.1)
   follows step 13

Genes (197): LOC_Os07g42490.1, LOC_Os06g09450.1, LOC_Os04g17650.1, LOC_Os04g24430.1, LOC_Os03g22120.1, LOC_Os03g28330.1, LOC_Os02g58480.1, LOC_Os09g38030.1, LOC_Os08g13930.1, LOC_Os03g16150.1, LOC_Os03g11050.1, LOC_Os01g62840.1, LOC_Os01g15910.1, LOC_Os10g11140.1, LOC_Os07g26610.1, LOC_Os06g28194.1, LOC_Os03g50480.1, LOC_Os09g29070.1, LOC_Os08g37380.1, LOC_Os06g14510.1, LOC_Os03g56460.1, LOC_Os02g17500.1, LOC_Os08g02120.1, LOC_Os01g66940.1, LOC_Os09g12650.1, LOC_Os09g24910.1, LOC_Os09g30240.1, LOC_Os08g02380.1, LOC_Os08g25720.1, LOC_Os08g34050.1, LOC_Os06g05860.1, LOC_Os06g13810.1, LOC_Os06g22060.1, LOC_Os05g03020.1, LOC_Os05g10650.1, LOC_Os05g44922.1, LOC_Os01g53680.1, LOC_Os04g38010.1, LOC_Os04g39420.1, LOC_Os04g40190.1, LOC_Os04g43750.1, LOC_Os04g48070.1, LOC_Os01g54969.1, LOC_Os04g58600.1, LOC_Os03g29730.1, LOC_Os03g44420.1, LOC_Os02g03740.1, LOC_Os02g41590.1, LOC_Os02g48360.1, LOC_Os02g48860.1, LOC_Os02g51820.1, LOC_Os01g09570.1, LOC_Os12g37600.1, LOC_Os12g42280.1, LOC_Os11g10870.1, LOC_Os11g30200.1, LOC_Os11g33030.1, LOC_Os11g42500.1, LOC_Os10g26570.1, LOC_Os09g02540.1, LOC_Os08g02700.1, LOC_Os07g15130.1, LOC_Os06g14740.1, LOC_Os06g40640.1, LOC_Os05g33380.1, LOC_Os01g67860.1, LOC_Os01g02880.1, LOC_Os02g02390.1, LOC_Os11g07020.1, LOC_Os10g08022.1, LOC_Os10g35890.1, LOC_Os09g36450.1, LOC_Os01g39280.1, LOC_Os05g18780.1, LOC_Os01g62420.1, LOC_Os01g05490.1, LOC_Os01g14200.1, LOC_Os10g08960.1, LOC_Os10g11520.1, LOC_Os08g03290.1, LOC_Os06g45590.1, LOC_Os04g38600.1, LOC_Os04g40950.1, LOC_Os03g03720.1, LOC_Os02g07490.1, LOC_Os02g38920.1, LOC_Os02g44010.1, LOC_Os11g47840.1, LOC_Os10g01530.1, LOC_Os10g13550.1, LOC_Os06g45710.1, LOC_Os05g09500.1, LOC_Os05g41640.1, LOC_Os04g39680.1, LOC_Os04g43090.1, LOC_Os03g19240.1, LOC_Os03g24650.1, LOC_Os03g27770.1, LOC_Os01g58610.1, LOC_Os03g51740.1, LOC_Os02g07260.1, LOC_Os11g01836.1, LOC_Os10g30550.1, LOC_Os05g40420.1, LOC_Os03g21260.1, LOC_Os01g60190.1, LOC_Os09g20820.1, LOC_Os06g04510.1, LOC_Os05g35570.1, LOC_Os04g43800.1, LOC_Os03g14450.1, LOC_Os03g15950.1, LOC_Os01g58620.1, LOC_Os01g65310.1, LOC_Os05g48340.1, LOC_Os12g38100.1, LOC_Os10g08550.1, LOC_Os10g42100.1, LOC_Os07g08340.1, LOC_Os01g47080.1, LOC_Os04g58110.1, LOC_Os03g20880.1, LOC_Os03g46910.1, LOC_Os12g05110.1, LOC_Os01g16960.1, LOC_Os11g05110.1, LOC_Os11g10980.1, LOC_Os10g14040.1, LOC_Os07g49250.1, LOC_Os05g39310.1, LOC_Os05g39320.1, LOC_Os03g18220.1, LOC_Os10g40030.1, LOC_Os09g04730.1, LOC_Os09g17750.1, LOC_Os09g28570.1, LOC_Os08g39960.1, LOC_Os07g07440.1, LOC_Os07g07450.1, LOC_Os07g37420.1, LOC_Os07g40250.1, LOC_Os07g46830.1, LOC_Os07g46840.1, LOC_Os07g46846.1, LOC_Os07g46852.1, LOC_Os07g46860.1, LOC_Os07g46870.1, LOC_Os07g46910.1, LOC_Os07g46920.1, LOC_Os07g46930.1, LOC_Os07g46940.1, LOC_Os07g46950.1, LOC_Os07g46970.1, LOC_Os07g46980.1, LOC_Os07g49120.1, LOC_Os06g08600.1, LOC_Os04g10000.1, LOC_Os04g10010.1, LOC_Os04g30760.1, LOC_Os04g32080.1, LOC_Os04g33240.1, LOC_Os04g38420.1, LOC_Os04g52400.1, LOC_Os03g16210.1, LOC_Os03g16220.1, LOC_Os03g16230.1, LOC_Os03g18740.1, LOC_Os03g53690.1, LOC_Os03g59610.1, LOC_Os03g61740.1, LOC_Os02g30060.1, LOC_Os02g35170.1, LOC_Os02g38440.1, LOC_Os02g57040.1, LOC_Os12g13930.1, LOC_Os12g16010.1, LOC_Os12g27830.1, LOC_Os11g10480.1, LOC_Os11g10510.1, LOC_Os11g16410.1, LOC_Os11g25160.1, LOC_Os11g25700.1, LOC_Os11g32030.1, LOC_Os01g70540.1, LOC_Os11g43200.1, LOC_Os11g43360.1, LOC_Os10g31780.1, LOC_Os10g33800.1, LOC_Os06g01590.1, LOC_Os01g46070.1, LOC_Os05g49880.1, LOC_Os04g46560.1, LOC_Os03g56280.1, LOC_Os02g01510.1, LOC_Os01g69030.1, LOC_Os01g12900.1, LOC_Os12g43630.1

Pathway name: sucrose degradation to ethanol and lactate (anaerobic)

Identifier: PWY-3801
Pathway class: Sucrose
Expected taxonomic range: Viridiplantae
Evidence: computational
